Organism: Commensalibacter papalotli (ex Servin-Garciduenas et al. 2014). Proteins placed by automatic annotation (unreviewed entries).

Other members. Genes: COMX_07200 (W7E3Y2)

Pathway: hopanoid biosynthesis (secondary metabolite biosynthesis) in Commensalibacter papalotli (ex Servin-Garciduenas et al. 2014).
